A KEGG organism pathway
Organism: Shewanella sp. FDAARGOS_354 (Prokaryotes > Bacteria > other Gammaproteobacteria > Shewanella)
Derived from the reference map by orthology, which does not show that the pathway is active here.

Reactions
- Malonyl-CoA + Acyl-carrier protein => Malonyl-[acyl-carrier protein]. Malonyl-CoA + Acyl-carrier protein <=> CoA + Malonyl-[acyl-carrier protein] (R01626, EC 2.3.1.39). Catalysed by [acyl-carrier-protein] S-malonyltransferase: fabD (CEQ32_02555).
- Apo-[acyl-carrier protein] => Acyl-carrier protein. CoA + Apo-[acyl-carrier protein] <=> Adenosine 3',5'-bisphosphate + Acyl-carrier protein (R01625, EC 2.7.8.7). Catalysed by holo-[acyl-carrier protein] synthase: CEQ32_09205.

Compounds on the reference map, across all species
Acetyl-CoA; D-Glucose; Malonyl-CoA; Acyl-carrier protein; alpha,alpha-Trehalose; Malonyl-[acyl-carrier protein]; Long-chain acyl-CoA; Apo-[acyl-carrier protein]; Long-chain acyl-[acyl-carrier protein]; Very-long-chain acyl-CoA; Glucose monomycolate; Very-long-chain alpha-carboxyacyl-CoA; Long-chain 3-oxoacyl-[acyl-carrier protein]; Long-chain (3R)-3-hydroxyacyl-[acyl-carrier protein]; Long-chain trans-2-enoyl-[acyl-carrier protein]; Very-long-chain acyl-[acyl-carrier protein]; Very-long-chain 3-oxoacyl-[acyl-carrier protein]; Very-long-chain (3R)-3-hydroxyacyl-[acyl-carrier protein]; Very-long-chain trans-2-enoyl-[acyl-carrier protein]; Ultra-long-chain mono-unsaturated acyl-[acyl-carrier protein]; Ultra-long-chain mono-unsaturated 3-oxo-fatty acyl-[acyl-carrier protein]; Ultra-long-chain mono-unsaturated (3R)-3-hydroxyacyl-[acyl-carrier protein]; Ultra-long-chain mono-unsaturated trans-2-enoyl-[acyl-carrier protein]; Ultra-long-chain di-unsaturated acyl-[acyl-carrier protein]; Ultra-long-chain di-unsaturated 3-oxo-fatty acyl-[acyl-carrier protein]; Ultra-long-chain di-unsaturated (3R)-3-hydroxyacyl-[acyl-carrier protein]; Ultra-long-chain di-unsaturated trans-2-enoyl-[acyl-carrier protein]; Meromycolic acid; Meromycoloyl-[acp Pks13]; Trehalose mycolic-beta-ketoester; Trehalose monomycolate; Trehalose dimycolate; Mycolic acid; mAGP

The pathway described above: Mycolic acid biosynthesis - Shewanella sp. FDAARGOS_354
KEGG pathway shf00074
Class: Metabolism > Lipid metabolism

Mycolic acids are alpha-alkyl, beta-hydroxy long-chain fatty acids, which are essential components of the cell walls of mycobacteria and related bacteria such as Nocardia and Rhodococcus. The structures of mycolic acids are composed of a meromycolic chain and an alpha-branch. Functional groups and carbon chain lengths vary depending on the genus, species and strain levels of bacteria. Corynebacteria also synthesize mycolic acids, called corynomycolic acids, which are shorter and less modified than mycobacterial mycolic acids. In mycobacteria, the biosynthetic pathway starts with de novo synthesis and elongation of fatty acids by FAS I and FAS II, respectively. FAS II products undergo further elongation, desaturation and modification to produce meromycolic acids, while carboxylation of very-long-chain acyl-CoA further elongated by FAS I yields carboxyacyl-CoA (alpha-branch). Mycolic beta-ketoester formed by condensation of the activated meromycolic chain and the carboxylated acyl chain, upon reduction, leads to the mature mycolate, TMM (trehalose monomycolate). Mycolyltransferase (Ag85) then catalyzes the transfer of a mycolate from TMM to the cell wall arabinogalactan and to other TMMs to form mAGP and TDM (trehalose dimycolate), respectively.

Related pathways
- Fatty acid biosynthesis; Starch and sucrose metabolism
